Lipid metabolism > glycerolipid metabolism > glycerolipid degradation > glycerol metabolism
Beta vulgaris subsp. vulgaris, MapMan bin assignment (MapMan store resource 534)

Identifier: 5.2.10.3
Parent bin: Lipid metabolism > glycerolipid metabolism > glycerolipid degradation
Child terms with annotated genes: Lipid metabolism > glycerolipid metabolism > glycerolipid degradation > glycerol metabolism > glycerol-3-phosphatase (1); Lipid metabolism > glycerolipid metabolism > glycerolipid degradation > glycerol metabolism > glycerol kinase (1); Lipid metabolism > glycerolipid metabolism > glycerolipid degradation > glycerol metabolism > NAD-dependent glycerol-3-phosphate dehydrogenase (2); Lipid metabolism > glycerolipid metabolism > glycerolipid degradation > glycerol metabolism > FAD-dependent glycerol-3-phosphate dehydrogenase (1)

Lipid metabolism > glycerolipid metabolism > glycerolipid degradation > glycerol metabolism > glycerol-3-phosphatase (1):
- bv8_198590_wkuz

Lipid metabolism > glycerolipid metabolism > glycerolipid degradation > glycerol metabolism > glycerol kinase (1):
bv9_219450_uuik

Lipid metabolism > glycerolipid metabolism > glycerolipid degradation > glycerol metabolism > NAD-dependent glycerol-3-phosphate dehydrogenase (2):
bv3_061940_duua bv9_209120_aitd

Lipid metabolism > glycerolipid metabolism > glycerolipid degradation > glycerol metabolism > FAD-dependent glycerol-3-phosphate dehydrogenase (1):
- bv_007170_rhtn
